EMBL GEMs Bifidobacterium saguini DSM 23967: Putative Transporters
Organism: Bifidobacterium saguini DSM 23967
3 reactions and 1 gene.
The model file names no subsystems; reactions are grouped by the subsystem or pathway that their identifiers have in BiGG, VMH, KEGG or MetaCyc, so a group may be only a fragment of its pathway.

1. 4-aminobutyrate/glutamate antiport
   4-Aminobutanoate [cytosol] + L-Glutamate [extracellular space] ⇌ L-Glutamate [cytosol] + 4-Aminobutanoate [extracellular space]

2. 3-hydroxycinnamic acid transport via proton symport, reversible
   3-hydroxycinnamic acid [extracellular space] + H+ [extracellular space] ⇌ 3-hydroxycinnamic acid [cytosol] + H+ [cytosol]
   Genes: WP_081890044.1

3. 3-(3-hydroxyphenyl)propionate transport via proton symport, reversible
   3-(3-hydroxy-phenyl)propionate [extracellular space] + H+ [extracellular space] ⇌ 3-(3-hydroxy-phenyl)propionate [cytosol] + H+ [cytosol]
   Genes: WP_081890044.1